Histidine metabolism in Actinomyces hordeovulneris DSM 20732
Subsystem of EMBL GEMs Actinomyces hordeovulneris DSM 20732, a genome-scale metabolic model of Actinomyces hordeovulneris DSM 20732. It holds 10 reactions and 10 genes.
The model file names no subsystems; reactions are grouped by the subsystem or pathway that their identifiers have in BiGG, VMH, KEGG or MetaCyc, so a group may be only a fragment of its pathway.

reaction | equation | compartment | EC | gene rule | PMID
Phosphoribosylpyrophosphate synthetase | ATP + Alpha-D-Ribose 5-phosphate <=> AMP + H+ + 5-Phospho-alpha-D-ribose 1-diphosphate | cytosol | 2.7.6.1 | WP_073825773.1 | -
ATP phosphoribosyltransferase | ATP + 5-Phospho-alpha-D-ribose 1-diphosphate => Diphosphate + 1-(5-Phosphoribosyl)-ATP | cytosol | 2.4.2.17 | WP_073823295.1 | -
Phosphoribosyl-ATP pyrophosphatase | H2O + 1-(5-Phosphoribosyl)-ATP => H+ + Diphosphate + 1-(5-Phosphoribosyl)-AMP | cytosol | 3.6.1.31 | WP_073822896.1 or WP_073823092.1 | -
Phosphoribosyl-AMP cyclohydrolase | H2O + 1-(5-Phosphoribosyl)-AMP => 1-(5-Phosphoribosyl)-5-[(5-phosphoribosylamino)methylideneamino]imidazole-4-carboxamide | cytosol | 3.5.4.19 | WP_073822896.1 | -
1-(5-phosphoribosyl)-5-[(5-phosphoribosylamino)methylideneamino)imidazole-4-carboxamide isomerase | 1-(5-Phosphoribosyl)-5-[(5-phosphoribosylamino)methylideneamino]imidazole-4-carboxamide <=> 5-[(5-phospho-1-deoxyribulos-1-ylamino)methylideneamino]-1-(5-phosphoribosyl)imidazole-4-carboxamide | cytosol | 5.3.1.16 | WP_073824463.1 | -
Imidazole-glycerol-3-phosphate synthase | L-Glutamine + 5-[(5-phospho-1-deoxyribulos-1-ylamino)methylideneamino]-1-(5-phosphoribosyl)imidazole-4-carboxamide => 5-Amino-1-(5-Phospho-D-ribosyl)imidazole-4-carboxamide + D-erythro-1-(Imidazol-4-yl)glycerol 3-phosphate + L-Glutamate + H+ | cytosol | 4.1.3.- | WP_073822894.1 | -
Imidazoleglycerol-phosphate dehydratase | D-erythro-1-(Imidazol-4-yl)glycerol 3-phosphate => H2O + 3-(Imidazol-4-yl)-2-oxopropyl phosphate | cytosol | 4.2.1.19 | WP_073824476.1 | -
Histidinol-phosphate transaminase | L-Glutamate + 3-(Imidazol-4-yl)-2-oxopropyl phosphate => 2-Oxoglutarate + L-Histidinol phosphate | cytosol | 2.6.1.9 | WP_073824662.1 or WP_073826277.1 | -
Histidinol-phosphatase | H2O + L-Histidinol phosphate => L-Histidinol + Phosphate | cytosol | 3.1.3.15 | - | -
Histidinol dehydrogenase | H2O + L-Histidinol + 2 Nicotinamide adenine dinucleotide => 3 H+ + L-Histidine + 2 Nicotinamide adenine dinucleotide - reduced | cytosol | 1.1.1.23 | WP_073824478.1 | -

Genes: WP_073823295.1, WP_073824478.1, WP_073824662.1, WP_073826277.1, WP_073822894.1, WP_073824476.1, WP_073822896.1, WP_073823092.1, WP_073824463.1, WP_073825773.1